Pentose and glucuronate interconversion in Brenneria corticis

Class: Carbohydrate metabolism. Proteins placed by automatic annotation (unreviewed entries).

Member: glucuronate isomerase (EC 5.3.1.12). Genes: uxaC (DDT56_06440, A0A2U1U880)
  D-glucuronate = D-fructuronate [RHEA:13049]
  aldehydo-D-galacturonate = keto-D-tagaturonate [RHEA:27702]
Member: mannonate dehydratase (EC 4.2.1.8). Genes: uxuA (DDT56_03045, A0A2U1UB99)
  D-mannonate = 2-dehydro-3-deoxy-D-gluconate + H2O [RHEA:20097]
